FBXO25: predicted functional interactions
Reactome functional interaction network. Organism: Homo sapiens.

- FBXO25 has a predicted functional interaction (classifier score) with CDCA3 (0.89), FBXL12 (0.89), FBXO3 (0.89), FBXO4 (0.89), UBE2E3 (0.91), WDSUB1 (0.91).